Starch and sucrose metabolism - Enterobacter ludwigii EcWSU1
KEGG pathway eec00500
Organism: Enterobacter ludwigii EcWSU1 (Prokaryotes > Bacteria > Enterobacteria > Enterobacter)
Projected from a reference pathway through KEGG orthologs, so not all of it need apply to this organism.
Class: Metabolism > Carbohydrate metabolism

Trehalose biosynthesis, D-glucose-1P => trehalose (module M00565, complete in this genome)
1. D-Glucose 1-phosphate => ADP-glucose. ATP + D-Glucose 1-phosphate <=> Diphosphate + ADP-glucose (R00948, EC 2.7.7.27). Catalysed by glucose-1-phosphate adenylyltransferase: glgC (EcWSU1_04212).
2. ADP-glucose => Amylose. ADP-glucose + Amylose <=> ADP + Amylose (R02421, EC 2.4.1.21). Catalysed by starch synthase: glgA (EcWSU1_04211).
3. Amylose <=> Starch (R02110, EC 2.4.1.18). Catalysed by 1,4-alpha-glucan branching enzyme: glgB (EcWSU1_04214).
4. Starch => Maltodextrin. Starch + n H2O <=> (n+1) Maltodextrin (R11261, EC 3.2.1.68). Catalysed by isoamylase: glgX (EcWSU1_02224).
5. Maltodextrin <=> 1-alpha-D-[(1->4)-alpha-D-Glucosyl](n-1)-alpha-D-glucopyranoside (R01824, EC 5.4.99.15). Catalysed by (1->4)-alpha-D-glucan 1-alpha-D-glucosylmutase: treY (EcWSU1_02225).
6. 1-alpha-D-[(1->4)-alpha-D-Glucosyl](n-1)-alpha-D-glucopyranoside => alpha,alpha-Trehalose. 1-alpha-D-[(1->4)-alpha-D-Glucosyl](n-1)-alpha-D-glucopyranoside + H2O <=> alpha,alpha-Trehalose + Maltodextrin (R11256, EC 3.2.1.141). Catalysed by maltooligosyltrehalose trehalohydrolase: treZ (EcWSU1_02226).

Glycogen degradation, glycogen => glucose-6P (module M00855, complete in this genome)
1. Starch => D-Glucose 1-phosphate. Starch + Orthophosphate <=> Amylose + D-Glucose 1-phosphate (R02111, EC 2.4.1.1). Catalysed by glycogen phosphorylase: malP (EcWSU1_04204), glgP (EcWSU1_04210); 4-alpha-glucanotransferase: malQ (EcWSU1_04203); glycogen debranching enzyme: glgX (EcWSU1_04213).
2. D-Glucose 1-phosphate <=> D-Glucose 6-phosphate (R08639, EC 5.4.2.2). Catalysed by phosphoglucomutase: pgm (EcWSU1_01252).

Further reactions
* D-Glucose 1-phosphate => UDP-glucose. UTP + D-Glucose 1-phosphate <=> Diphosphate + UDP-glucose (R00289, EC 2.7.7.9). Catalysed by UTP--glucose-1-phosphate uridylyltransferase: galU (EcWSU1_02591), galF (EcWSU1_02965).
* D-Glucose => D-Glucose 6-phosphate. ATP + D-Glucose <=> ADP + D-Glucose 6-phosphate (R00299, EC 2.7.1.2). Catalysed by glucokinase: glk (EcWSU1_03226).
* alpha,alpha-Trehalose => D-Glucose. alpha,alpha-Trehalose + H2O <=> 2 D-Glucose (R00010, EC 3.2.1.28). Catalysed by alpha,alpha-trehalase: treA (EcWSU1_02709), treF (EcWSU1_04305).
* beta-D-Glucose 1-phosphate <=> D-Glucose 6-phosphate (R11310, EC 5.4.2.6). Catalysed by beta-phosphoglucomutase: ycjU (EcWSU1_02465).
* D-Glucose 6-phosphate <=> D-Fructose 6-phosphate (R00771, EC 5.3.1.9). Catalysed by glucose-6-phosphate isomerase: pgi (EcWSU1_00243); glucose-6-phosphate isomerase, archaeal: pgiA (EcWSU1_00648), EcWSU1_00649.
* UDP-glucose + D-Glucose 6-phosphate => alpha,alpha'-Trehalose 6-phosphate. UDP-glucose + alpha-D-Glucose 6-phosphate <=> UDP + alpha,alpha'-Trehalose 6-phosphate (R02737, EC 2.4.1.15). Catalysed by trehalose 6-phosphate synthase: otsA (EcWSU1_02826).
* alpha,alpha'-Trehalose 6-phosphate => D-Glucose + D-Glucose 6-phosphate. H2O + alpha,alpha'-Trehalose 6-phosphate <=> D-Glucose + D-Glucose 6-phosphate (R00837, EC 3.2.1.122, 3.2.1.93). Catalysed by trehalose-6-phosphate hydrolase: treC (EcWSU1_00459); maltose-6'-phosphate glucosidase: glvG (EcWSU1_03338), aglB (EcWSU1_00022).
* alpha,alpha'-Trehalose 6-phosphate => alpha,alpha-Trehalose. alpha,alpha'-Trehalose 6-phosphate + H2O <=> alpha,alpha-Trehalose + Orthophosphate (R02778, EC 3.1.3.12). Catalysed by trehalose 6-phosphate phosphatase: otsB (EcWSU1_02827).
* alpha,alpha-Trehalose => alpha,alpha'-Trehalose 6-phosphate. alpha,alpha-Trehalose + Protein N(pi)-phospho-L-histidine <=> alpha,alpha'-Trehalose 6-phosphate + Protein histidine (R02780, EC 2.7.1.201). Catalysed by sugar PTS system EIIA component: crr (EcWSU1_03252); trehalose PTS system EIIBC or EIIBCA component: treB (EcWSU1_00460).
* Cellobiose => D-Glucose. Cellobiose + H2O <=> 2 D-Glucose (R00306, EC 3.2.1.21). Catalysed by beta-glucosidase: bglX (EcWSU1_03044).
* Cellobiose => 6-Phospho-beta-D-glucosyl-(1,4)-D-glucose. Protein N(pi)-phospho-L-histidine + Cellobiose <=> Protein histidine + 6-Phospho-beta-D-glucosyl-(1,4)-D-glucose (R11172, EC 2.7.1.205). Catalysed by cellobiose PTS system EIIA component: chbA (EcWSU1_01792), chbA (EcWSU1_03679), chbA (EcWSU1_00053), chbA (EcWSU1_00213); cellobiose PTS system EIIB component: chbB (EcWSU1_01790), gmuB (EcWSU1_03677), celA (EcWSU1_00056), celA (EcWSU1_00214); cellobiose PTS system EIIC component: licC (EcWSU1_00578), chbC (EcWSU1_01791), licC (EcWSU1_01372), ywbA (EcWSU1_03289), licC (EcWSU1_03641), ywbA (EcWSU1_03675), ywbA (EcWSU1_03678), celB (EcWSU1_00055).
* 6-Phospho-beta-D-glucosyl-(1,4)-D-glucose => D-Glucose 6-phosphate + D-Glucose. 6-Phospho-beta-D-glucosyl-(1,4)-D-glucose + H2O <=> D-Glucose + D-Glucose 6-phosphate (R00839, EC 3.2.1.86). Catalysed by 6-phospho-beta-glucosidase: chbF (EcWSU1_01794), licH (EcWSU1_A051); 6-phospho-beta-glucosidase: gmuD (EcWSU1_03640), bglA (EcWSU1_01371), gmuD (EcWSU1_03672), casB (EcWSU1_03052), bglA (EcWSU1_03295), ascB (EcWSU1_03532), bglA (EcWSU1_03700), gmuD (EcWSU1_00054).
* Cellodextrin => Cellobiose + D-Glucose. Cellodextrin + (n-2) H2O <=> (n-2) D-Glucose + Cellobiose (R02887, EC 3.2.1.21). Catalysed by beta-glucosidase: bglX.
* Starch <=> Dextrin + Maltose (R02112, EC 3.2.1.1). Catalysed by alpha-amylase: amyA (EcWSU1_02875), malS (EcWSU1_00165); maltose alpha-D-glucosyltransferase / alpha-amylase: treS (EcWSU1_02129).
* Maltose => D-Glucose. Maltose + H2O <=> 2 D-Glucose (R00028, EC 3.2.1.20). Catalysed by alpha-glucosidase: yicI (EcWSU1_01376), malZ (EcWSU1_00920).
* Maltose <=> alpha,alpha-Trehalose (R01557, EC 5.4.99.16). Catalysed by maltose alpha-D-glucosyltransferase / alpha-amylase: treS.
* Maltose => Maltose 6'-phosphate. Protein N(pi)-phospho-L-histidine + Maltose <=> Protein histidine + Maltose 6'-phosphate (R04111, EC 2.7.1.208). Catalysed by alpha-glucoside PTS system EIICB component: aglA (EcWSU1_00021); sugar PTS system EIIA component: crr; maltose/glucose PTS system EIICB component: ptsG (EcWSU1_03337), malX (EcWSU1_01935), ptsG (EcWSU1_03584), malX (EcWSU1_03945).
* Maltose 6'-phosphate => D-Glucose + D-Glucose 6-phosphate. H2O + Maltose 6'-phosphate <=> D-Glucose + D-Glucose 6-phosphate (R00838, EC 3.2.1.122). Catalysed by maltose-6'-phosphate glucosidase: glvG, aglB.
* Maltose => D-Glucose + Amylose. Amylose + n D-Glucose <=> n Maltose (R05196, EC 2.4.1.25). Catalysed by 4-alpha-glucanotransferase: malQ.
* Maltodextrin => Maltose. Maltodextrin + H2O <=> Maltose (R11262, EC 3.2.1.1). Catalysed by alpha-amylase: amyA, malS; maltose alpha-D-glucosyltransferase / alpha-amylase: treS.
* Sucrose => D-Glucose + D-Fructose. Sucrose + H2O <=> D-Fructose + D-Glucose (R00801, EC 3.2.1.20, 3.2.1.26). Catalysed by alpha-glucosidase: yicI, malZ; beta-fructofuranosidase: cscA (EcWSU1_00502), EcWSU1_00504, scrB (EcWSU1_02283).
* D-Fructose => D-Fructose 6-phosphate. ATP + D-Fructose <=> ADP + D-Fructose 6-phosphate (R00760, EC 2.7.1.4). Catalysed by fructokinase: cscK (EcWSU1_00506), mak (EcWSU1_00912), scrK (EcWSU1_02286), mak (EcWSU1_03680).
* Sucrose => Sucrose 6-phosphate. Sucrose + Protein N(pi)-phospho-L-histidine <=> Sucrose 6-phosphate + Protein histidine (R00811, EC 2.7.1.211). Catalysed by sucrose PTS system EIIBCA or EIIBC component: scrA (EcWSU1_02284), ybbF (EcWSU1_03371).
* Sucrose 6-phosphate => D-Fructose + D-Glucose 6-phosphate. Sucrose 6-phosphate + H2O <=> D-Fructose + D-Glucose 6-phosphate (R03921, EC 3.2.1.26). Catalysed by beta-fructofuranosidase: cscA, EcWSU1_00504, scrB.
* UDP-glucose => Cellulose. UDP-glucose + Cellulose <=> UDP + Cellulose (R02889, EC 2.4.1.12). Catalysed by cellulose synthase (UDP-forming): bcsA (EcWSU1_04323).
* beta-D-Glucoside => D-Glucose. beta-D-Glucoside + H2O <=> D-Glucose + ROH (R03527, EC 3.2.1.21). Catalysed by beta-glucosidase: bglX.

Modules complete in this genome
* Trehalose biosynthesis, D-glucose-1P => trehalose (M00565)
* Glycogen degradation, glycogen => glucose-6P (M00855)
* Glycogen biosynthesis, glucose-1P => glycogen/starch (M00854)
